Photosynthesis > photophosphorylation > cytochrome b6/f complex > component PetM/VII
Triticum turgidum, MapMan bin assignment (PLAZA 5.0)

Identifier: 1.1.2.7
Parent bin: Photosynthesis > photophosphorylation > cytochrome b6/f complex

Genes assigned to this bin (2):
- TRITD5Av1G208100
- TRITD5Bv1G204420
